Pathway: Base excision repair - Metapseudomonas resinovorans
KEGG pathway pre03410
Organism: Metapseudomonas resinovorans (Prokaryotes > Bacteria > other Gammaproteobacteria > Metapseudomonas)
Derived from the reference map by orthology, which does not show that the pathway is active here.
Class: Genetic Information Processing > Replication and repair

[Genes]
- nth (PCA10_15720): endonuclease III [K10773; EC 3.2.2.-, 4.2.99.18]
- ung (PCA10_42860): uracil-DNA glycosylase [K03648; EC 3.2.2.27]
- mutY (PCA10_53620): A/G specific adenine glycosylase [K03575; EC 3.2.2.31]
- PCA10_07920: putative 3-methyladenine DNA glycosylase [K03652; EC 3.2.2.21]
- mutM (PCA10_02510): formamidopyrimidine-DNA glycosylase [K10563; EC 3.2.2.23, 4.2.99.18]
- PCA10_37290: hypothetical protein [K01247; EC 3.2.2.21]
- tag (PCA10_00120): 3-methyladenine-DNA glycosylase I [K01246; EC 3.2.2.20]
- xthA (PCA10_32320): exodeoxyribonuclease III [K01142; EC 3.1.11.2]
- crc (PCA10_55290): catabolite repression control protein [K01142; EC 3.1.11.2]
- polA (PCA10_00730): DNA polymerase I [K02335; EC 2.7.7.7]
- recJ (PCA10_46160): single-stranded DNA-specific exonuclease RecJ [K07462; EC 3.1.-.-]
- ligB (PCA10_03690): DNA ligase [K01972; EC 6.5.1.2]
- ligA (PCA10_19370): DNA ligase [K01972; EC 6.5.1.2]
